C5-Branched dibasic acid metabolism - Porifericola rhodea
KEGG pathway prho00660
Organism: Porifericola rhodea (Prokaryotes > Bacteria > Bacteroidota > Porifericola)
The steps and any description are KEGG's general ones. This genome's genes are matched to them by orthology.
Class: Metabolism > Carbohydrate metabolism

Isoleucine biosynthesis, pyruvate => 2-oxobutanoate (module M00535, partly present):
1. Pyruvate => (R)-2-Methylmalate. Reaction R07399. No gene is listed for this step.
2. (R)-2-Methylmalate <=> 2-Methylmaleate. (R)-2-Methylmalate <=> 2-Methylmaleate + H2O (R03896, EC 4.2.1.35). Catalysed by 3-isopropylmalate/(R)-2-methylmalate dehydratase large subunit: leuC (PZB74_19405); 3-isopropylmalate/(R)-2-methylmalate dehydratase small subunit: leuD (PZB74_19415).
3. 2-Methylmaleate <=> D-erythro-3-Methylmalate. 2-Methylmaleate + H2O <=> D-erythro-3-Methylmalate (R03898, EC 4.2.1.35). Catalysed by 3-isopropylmalate/(R)-2-methylmalate dehydratase large subunit: leuC; 3-isopropylmalate/(R)-2-methylmalate dehydratase small subunit: leuD.
4. D-erythro-3-Methylmalate <=> 2-Oxobutanoate. 2-Oxobutanoate + CO2 + NADH + H+ <=> D-erythro-3-Methylmalate + NAD+ (R00994, EC 1.1.1.85). Catalysed by 3-isopropylmalate dehydrogenase: leuB (PZB74_19420).

Further reactions:
* Pyruvate => Parapyruvate. Parapyruvate <=> 2 Pyruvate (R00008, EC 4.1.3.17). Catalysed by 4-hydroxy-4-methyl-2-oxoglutarate aldolase: PZB74_10510.
* Pyruvate => (S)-2-Acetolactate. (S)-2-Acetolactate + CO2 <=> 2 Pyruvate (R00226, EC 2.2.1.6). Catalysed by acetolactate synthase I/II/III large subunit: ilvB (PZB74_19430); acetolactate synthase I/III small subunit: ilvN (PZB74_19435).
* Itaconate <=> Itaconyl-CoA. ATP + Itaconate + CoA <=> ADP + Orthophosphate + Itaconyl-CoA (R02404, EC 6.2.1.5). Catalysed by succinyl-CoA synthetase alpha subunit: sucD (PZB74_06335); succinyl-CoA synthetase beta subunit: sucC (PZB74_15920).
